A KEGG organism pathway
Organism: Psychrobacillus psychrodurans (Prokaryotes > Bacteria > Bacilli > Psychrobacillus)
Projected from a reference pathway through KEGG orthologs, so not all of it need apply to this organism.

## Reactions
Chloroacetic acid => Glycolate. Chloroacetic acid + H2O <=> Glycolate + Hydrochloric acid (R05287, EC 3.8.1.2). Catalysed by 2-haloacid dehalogenase: ACQCPR_16075.
trans-3-Chloro-2-propene-1-ol => trans-3-Chloroallyl aldehyde. trans-3-Chloro-2-propene-1-ol + NAD+ <=> trans-3-Chloroallyl aldehyde + NADH + H+ (R05233, EC 1.1.1.1). Catalysed by S-(hydroxymethyl)glutathione dehydrogenase / alcohol dehydrogenase: ACQCPR_15365.
cis-3-Chloro-2-propene-1-ol => cis-3-Chloroallyl aldehyde. cis-3-Chloro-2-propene-1-ol + NAD+ <=> cis-3-Chloroallyl aldehyde + NADH + H+ (R05234, EC 1.1.1.1). Catalysed by S-(hydroxymethyl)glutathione dehydrogenase / alcohol dehydrogenase: ACQCPR_15365.

The pathway described above: Chloroalkane and chloroalkene degradation - Psychrobacillus psychrodurans
KEGG pathway ppsn00625
Class: Metabolism > Xenobiotics biodegradation and metabolism
